Aminosugar metabolism in Bacillus firmus DS1
Subsystem of AGORA2 Bacillus firmus DS1, a genome-scale metabolic model of Bacillus firmus DS1, version 2.01. It holds 14 reactions and 15 genes.

reaction | equation | compartment | EC | gene rule | PMID
Hexosaminidase | N,N-diacetylchitobiose + H2O ⇌ 2 N-acetyl-D-glucosamine | cytosol | 3.2.1.52 | g.209412.CDS.2814 | -
N-Acetylglucosamine Kinase | N-acetyl-D-glucosamine + ATP → N-acetyl-D-glucosamine 6-phosphate(2-) + ADP + H+ | cytosol | 2.7.1.59 | - | -
Phosphoacetylglucosamine Mutase | N-acetyl-D-glucosamine 6-phosphate(2-) ⇌ N-Acetyl-D-glucosamine 1-phosphate | cytosol | 5.4.2.3 | g.209412.CDS.2687 | -
UDP-N-Acetylglucosamine Diphosphorylase | N-Acetyl-D-glucosamine 1-phosphate + H+ + UTP → Diphosphate + UDP-N-acetyl-alpha-D-glucosamine(2-) | cytosol | 2.7.7.23 | (g.209412.CDS.4340 and g.209412.CDS.4340) or g.209412.CDS.3820 | -
UDP-N-acetylglucosamine 2-epimerase | UDP-N-acetyl-alpha-D-glucosamine(2-) ⇌ UDP-N-acetyl-D-mannosamine | cytosol | 5.1.3.14 | g.209412.CDS.1139 or g.209412.CDS.1659 | -
beta-1,4-N-acetylmannosaminyltransferase | UDP-N-acetyl-D-mannosamine + Undecaprenyl diphospho N-acetyl-glucosamine ⇌ N-Acetyl-beta-D-mannosaminyl-1,4-N-acetyl-D- glucosaminyldiphosphoundecaprenol + H+ + UDP | cytosol | 2.4.1.187 | - | -
UDP-N-acetyl-D-glucosamine 2-epimerase (Hydrolysis) | H2O + UDP-N-acetyl-alpha-D-glucosamine(2-) ⇌ N-acetyl-D-mannosamine + H+ + UDP | cytosol | 3.2.1.183, 5.1.3.14, 5.1.3.7 | g.209412.CDS.1659 or g.209412.CDS.1139 | -
UDP-N-Acetylglucosamine 4-Epimerase | UDP-N-acetyl-alpha-D-glucosamine(2-) ⇌ UDP-N-acetyl-D-galactosamine(2-) | cytosol | 5.1.3.7 | - | -
UDP-N-acetylglucosamine 1-carboxyvinyltransferase (EC 2.5.1.7) | Phosphoenolpyruvate + UDP-N-acetyl-alpha-D-glucosamine(2-) ⇌ phosphate + UDP-N-acetyl-3-O-(1-carboxyvinyl)-D-glucosamine | cytosol | 2.5.1.7 | g.209412.CDS.1874 or g.209412.CDS.1519 | -
N-Acetylglucosamine-6-Phosphate Deacetylase | N-acetyl-D-glucosamine 6-phosphate(2-) + H2O → Acetate + D-Glucosamine 6-phosphate | cytosol | 3.5.1.25 | g.209412.CDS.1886 | -
Glucosamine-6-Phosphate Deaminase | D-Glucosamine 6-phosphate + H2O → D-Fructose 6-phosphate + Ammonium | cytosol | 3.5.99.6 | g.209412.CDS.2356 or g.209412.CDS.1485 | -
Glutamine-Fructose-6-Phosphate Transaminase | D-Fructose 6-phosphate + L-glutamine → D-Glucosamine 6-phosphate + L-glutamate | cytosol | 2.6.1.16 | g.209412.CDS.4890 | -
N-acetylmannosamine 6-phosphate epimerase | N-acetyl-D-mannosamine 6-phosphate(2-) ⇌ N-acetyl-D-glucosamine 6-phosphate(2-) | cytosol | 5.1.3.9 | g.209412.CDS.142 or g.209412.CDS.2457 | -
CDPglucose 4,6-hydro-lyase | CDPglucose → CDP-4-dehydro-6-deoxy-D-glucose + H2O | cytosol | 4.2.1.45 | g.209412.CDS.2994 | -